A KEGG organism pathway
Organism: Listeria marthii (Prokaryotes > Bacteria > Bacilli > Listeria)
Derived from the reference map by orthology, which does not show that the pathway is active here.

Reaction sequence 1
1) D-Fructose 6-phosphate => D-Glucosamine 6-phosphate. L-Glutamine + D-Fructose 6-phosphate <=> L-Glutamate + D-Glucosamine 6-phosphate (R00768, EC 2.6.1.16). Catalysed by glutamine---fructose-6-phosphate transaminase (isomerizing): glmS (LAX80_003345).
2) D-Glucosamine 6-phosphate <=> alpha-D-Glucosamine 1-phosphate. alpha-D-Glucosamine 1-phosphate <=> D-Glucosamine 6-phosphate (R02060, EC 5.4.2.10). Catalysed by phosphoglucosamine mutase: glmM (LAX80_010380).
3) alpha-D-Glucosamine 1-phosphate => N-Acetyl-alpha-D-glucosamine 1-phosphate. Acetyl-CoA + alpha-D-Glucosamine 1-phosphate <=> CoA + N-Acetyl-alpha-D-glucosamine 1-phosphate (R05332, EC 2.3.1.157). Catalysed by bifunctional UDP-N-acetylglucosamine pyrophosphorylase / glucosamine-1-phosphate N-acetyltransferase: glmU (LAX80_000900).
4) N-Acetyl-alpha-D-glucosamine 1-phosphate => UDP-N-acetyl-alpha-D-glucosamine. UTP + N-Acetyl-alpha-D-glucosamine 1-phosphate <=> Diphosphate + UDP-N-acetyl-alpha-D-glucosamine (R00416, EC 2.7.7.23). Catalysed by bifunctional UDP-N-acetylglucosamine pyrophosphorylase / glucosamine-1-phosphate N-acetyltransferase: glmU.
5) UDP-N-acetyl-alpha-D-glucosamine => UDP-N-acetyl-3-(1-carboxyvinyl)-D-glucosamine. Phosphoenolpyruvate + UDP-N-acetyl-alpha-D-glucosamine <=> UDP-N-acetyl-3-(1-carboxyvinyl)-D-glucosamine + Orthophosphate (R00660, EC 2.5.1.7). Catalysed by UDP-N-acetylglucosamine 1-carboxyvinyltransferase: murA (LAX80_012220), LAX80_012350.
6) UDP-N-acetyl-3-(1-carboxyvinyl)-D-glucosamine => UDP-N-acetylmuramate. UDP-N-acetylmuramate + NAD+ <=> UDP-N-acetyl-3-(1-carboxyvinyl)-D-glucosamine + NADH + H+ (R03191, EC 1.3.1.98). Catalysed by UDP-N-acetylmuramate dehydrogenase: murB (LAX80_006760). Alternatively: UDP-N-acetylmuramate + NADP+ <=> UDP-N-acetyl-3-(1-carboxyvinyl)-D-glucosamine + NADPH + H+ (R03192, EC 1.3.1.98). Catalysed by UDP-N-acetylmuramate dehydrogenase: murB.

Reaction sequence 2
1) alpha-D-Glucose => alpha-D-Glucose 6-phosphate. ATP + alpha-D-Glucose <=> ADP + alpha-D-Glucose 6-phosphate (R01786, EC 2.7.1.2). Catalysed by glucokinase: LAX80_006350.
2) alpha-D-Glucose 6-phosphate <=> D-Glucose 1-phosphate. D-Glucose 1-phosphate <=> alpha-D-Glucose 6-phosphate (R00959, EC 5.4.2.2). Catalysed by phosphoglucomutase: LAX80_011965.
3) D-Glucose 1-phosphate <=> UDP-glucose. UTP + D-Glucose 1-phosphate <=> Diphosphate + UDP-glucose (R00289, EC 2.7.7.9). Catalysed by UTP--glucose-1-phosphate uridylyltransferase: galU (LAX80_004990).

Reaction sequence 3 (genes listed for only part of it)
1) D-Fructose 6-phosphate <=> D-Mannose 6-phosphate. D-Mannose 6-phosphate <=> D-Fructose 6-phosphate (R00772, EC 5.3.1.8). Catalysed by mannose-6-phosphate isomerase: manA (LAX80_010340).
2) D-Mannose 6-phosphate <=> D-Mannose 1-phosphate (R01818, EC 5.4.2.8). Catalysed by phosphomannomutase: LAX80_003915.
3) D-Mannose 1-phosphate <=> GDP-mannose. Reaction R00885. No gene is listed for this step.

Further reactions
* UDP-glucose <=> UDP-alpha-D-galactose (R00291, EC 5.1.3.2). Catalysed by UDP-glucose 4-epimerase: galE (LAX80_011975).
* D-Glucosamine 6-phosphate => D-Fructose 6-phosphate. D-Glucosamine 6-phosphate + H2O <=> D-Fructose 6-phosphate + Ammonia (R00765, EC 3.5.99.6). Catalysed by glucosamine-6-phosphate deaminase: LAX80_004415, LAX80_011275.
* UDP-N-acetyl-alpha-D-glucosamine <=> UDP-N-acetyl-D-mannosamine (R00420, EC 5.1.3.14). Catalysed by UDP-N-acetylglucosamine 2-epimerase (non-hydrolysing): wecB (LAX80_012280).
* Chitin => N-Acetyl-D-glucosamine. Chitin + H2O <=> N-Acetyl-D-glucosamine + Chitin (R01206, EC 3.2.1.14). Catalysed by chitinase: chiB (LAX80_000570), chiA (LAX80_009250).
* N-Acetyl-D-mannosamine 6-phosphate <=> N-Acetyl-D-glucosamine 6-phosphate. N-Acetyl-D-glucosamine 6-phosphate <=> N-Acetyl-D-mannosamine 6-phosphate (R02087, EC 5.1.3.9). Catalysed by N-acylglucosamine-6-phosphate 2-epimerase: LAX80_013755.
* N-Acetyl-D-glucosamine 6-phosphate => D-Glucosamine 6-phosphate. N-Acetyl-D-glucosamine 6-phosphate + H2O <=> D-Glucosamine 6-phosphate + Acetate (R02059, EC 3.5.1.25). Catalysed by N-acetylglucosamine-6-phosphate deacetylase: nagA (LAX80_004410), nagA (LAX80_010330).
* N-Acetyl-D-glucosamine => N-Acetyl-D-glucosamine 6-phosphate. Protein N(pi)-phospho-L-histidine + N-Acetyl-D-glucosamine <=> Protein histidine + N-Acetyl-D-glucosamine 6-phosphate (R05199, EC 2.7.1.193). Catalysed by sugar PTS system EIIA component: LAX80_004720.
* Chitin => Chitobiose. Chitin + H2O <=> Chitobiose + Chitin (R02334, EC 3.2.1.14). Catalysed by chitinase: chiB, chiA.
* N-Acetylmuramate => N-Acetylmuramic acid 6-phosphate. N-Acetylmuramate + Protein N(pi)-phospho-L-histidine <=> N-Acetylmuramic acid 6-phosphate + Protein histidine (R08559, EC 2.7.1.192). Catalysed by sugar PTS system EIIA component: LAX80_004720.
* alpha-D-Glucose 6-phosphate <=> beta-D-Fructose 6-phosphate (R02740, EC 5.3.1.9). Catalysed by glucose-6-phosphate isomerase: LAX80_011420.
* alpha-D-Glucose 6-phosphate <=> D-Fructose 6-phosphate (R13199, EC 5.3.1.9). Catalysed by glucose-6-phosphate isomerase: LAX80_011420.
* D-Mannose => D-Mannose 6-phosphate. Protein N(pi)-phospho-L-histidine + D-Mannose <=> Protein histidine + D-Mannose 6-phosphate (R02630, EC 2.7.1.191). Catalysed by mannose PTS system EIIA component: LAX80_000130, LAX80_003540, LAX80_009795; mannose PTS system EIIAB component: LAX80_000520; mannose PTS system EIIC component: LAX80_000140, LAX80_000525, LAX80_003530; mannose PTS system EIID component: LAX80_000145, LAX80_000530, LAX80_003525.
* D-Fructose => D-Fructose 6-phosphate. ATP + D-Fructose <=> ADP + D-Fructose 6-phosphate (R00760, EC 2.7.1.4). Catalysed by fructokinase: LAX80_003670.
* D-Glucose => alpha-D-Glucose 6-phosphate. Protein N(pi)-phospho-L-histidine + D-Glucose <=> Protein histidine + alpha-D-Glucose 6-phosphate (R02738, EC 2.7.1.199). Catalysed by sugar PTS system EIIA component: LAX80_004720.

Name of this pathway: Amino sugar and nucleotide sugar metabolism - Listeria marthii
KEGG pathway lmar00520
Class: Metabolism > Glycan biosynthesis and metabolism

Modules complete in this genome
* UDP-Glc biosynthesis, Glc => UDP-Glc (M00549)
* UDP-GlcNAc biosynthesis, prokaryotes, Fru-6P => UDP-GlcNAc (M00909)
* UDP-MurNAc biosynthesis, Fru-6P => UDP-MurNAc (M00995)
